A KEGG organism pathway
Organism: Cedecea davisae (Prokaryotes > Bacteria > Enterobacteria > Cedecea)
The steps and any description are KEGG's general ones. This genome's genes are matched to them by orthology.
Only part of this genome's gene assignments is listed here.

Interactions and regulation (reference wiring, genes placed by orthology)
  Key: -> activation, -| inhibition, => induced expression, =| repressed expression, --- binding, -+- dissociation, ..> indirect effect, -/- lost interaction, ... state change.
  beta-Lactam antibiotics -| mrcA; mrdA; tolC
  beta-Lactam antibiotics -> oppF (indirect effect)
  oppF -> nagZ (indirect effect)

Genes
  nagZ (ACG1VR_14510): beta-N-acetylhexosaminidase [K01207; EC 3.2.1.52]
  mrcA (ACG1VR_01280): penicillin-binding protein 1A [K05366; EC 2.4.99.28, 3.4.16.4]
  mrdA (ACG1VR_17125): penicillin-binding protein 2 [K05515; EC 3.4.16.4]
  oppF (ACG1VR_10290): oligopeptide transport system ATP-binding protein [K10823]
  tolC (ACG1VR_02825): outer membrane protein [K12340]

This pathway is beta-Lactam resistance - Cedecea davisae.
KEGG pathway cdav01501
Class: Human Diseases > Drug resistance: antimicrobial
